Organism: Photobacterium aphoticum. Proteins placed by automatic annotation (unreviewed entries).

Sub-pathway: dTMP from thymine
Step 1 of 2: thymidine phosphorylase (EC 2.4.2.4); pyrimidine-nucleoside phosphorylase (EC 2.4.2.2). Genes: deoA (ABT58_10845, A0A090QUZ4)
  thymidine + phosphate = 2-deoxy-alpha-D-ribose 1-phosphate + thymine [RHEA:16037]

Pathway: dTMP biosynthesis via salvage pathway (pyrimidine metabolism) in Photobacterium aphoticum.
